Organism: Theobroma cacao
Source: CocoaCyc enzyme list, placed on PMN pathways by enzyme name (computationally predicted pathway/genome database)

Reaction steps:
1. (2S)-eriodictyol + a reduced [NADPH-hemoprotein reductase] + dioxygen + H+ => 2-hydroxyeriodictyol + an oxidized [NADPH-hemoprotein reductase] + H2O (EC 1.14.14.162)
   no enzyme is linked to this step in the database
2. 2-hydroxyeriodictyol <=> 1-(3,4-dihydroxyphenyl)-3-(2,4,6-trihydroxyphenyl)propane-1,3-dione + H+ (spontaneous)
3. UDP-α-D-glucose + 1-(3,4-dihydroxyphenyl)-3-(2,4,6-trihydroxyphenyl)propane-1,3-dione => 1-(3,4-dihydroxyphenyl)-3-(3-C-glucosyl-2,4,6-trihydroxyphenyl)propane-1,3-dione + UDP + H+ (EC 2.4.1.360)
   enzyme: 1-(3,4-dihydroxyphenyl)-3-(2,4,6-trihydroxyphenyl)propane-1,3-dione 3-C-glucosyltransferase, encoded by Thecc.02G335900, Thecc.02G336100, Thecc.04G090000, Thecc.02G336000, Thecc.02G336200, Thecc.04G090100
4. 1-(3,4-dihydroxyphenyl)-3-(3-C-glucosyl-2,4,6-trihydroxyphenyl)propane-1,3-dione => isoorientin + H2O (EC 4.2.1.M14)
   no enzyme is linked to this step in the database
5. 1-(3,4-dihydroxyphenyl)-3-(3-C-glucosyl-2,4,6-trihydroxyphenyl)propane-1,3-dione => orientin + H2O (EC 4.2.1.M14)
   no enzyme is linked to this step in the database
   follows step 3

Genes (6): Thecc.02G335900, Thecc.02G336100, Thecc.04G090000, Thecc.02G336000, Thecc.02G336200, Thecc.04G090100

This is the pathway eriodictyol C-glucosylation

Identifier: PWY-7188
Synonyms: eriodictyol C-glucosylation
Pathway class: Flavone Biosynthesis
Linked pathways: (2S)-eriodictyol -> luteolin biosynthesis
Expected taxonomic range: Viridiplantae
Expected taxonomic range: Viridiplantae
References: PMID 17404902, 1824129, 16651765, 12026171, 11172671, 20647377, 19411659, 16494903

Summary (from the reference record of this pathway):
C-glycosides are widespread in the plant kingdom and have been shown to occur in at least 20 families of angiosperms. Moreover, they have also been found in insects and microbes [PMID 17404902] and are attributed to a broad range of biological activities. They act as antioxidants [PMID 1824129], show antimicrobial activity [PMID 16651765], facilitate mycorrhizal symbioses [PMID 12026171], screen and protect from UV and are valuable agents in preventing lipoprotein oxidation and cancer development [PMID 11172671] in humans. C-glycosideflavonoids represent the largest group of C-glycosides and are especially dominant in cereals such as maize, wheat and rice [PMID 17404902]. The special attachment of the aglycone directly to the C1 of the pyranose ring of a sugar confers high structural stability to the C-glycosides which even withstand acidic treatment. The pathway has been shown to proceed via 2-hydroxyflavanone precursors. This first committed reaction of the pathway is catalyzed by a flavanone 2-hydroxylase which hydoxylates the corresponding flavanones [PMID 20647377]. The C-glycosyltransferase only acts on the open form of the 2-hydroxyflavanones, i.e. dibenzoylmethane tautomers which are subsequently glycosylated in either the 6C or 8C position of the A ring [PMID 19411659]. In vitro experiments showed that upon acidic treatment the 2-hydroxyflavanone glucosides were dehydrated to the corresponding flavones forming a mixture of 6C and 8C-glycosylflavones. However, in planta experiments demonstrated the existence of a C-glycosylflavanone dehydratase which preferentially catalyzed the formation of 6C-glycosylflavones [PMID 19411659]. C-glycosylflavones extracted from rice revealed a pattern of β-D-glucose attached to 6C and β-D-arabinopyranose attached to 8C of the A-ring whereas in wheat the pattern was β-D-glucose in 6C and β-D-xylopyranose in the 8C position [PMID 16494903]. To date the characterized C-glycosyltransferases only act on UDP-α-D-glucose in vitro [PMID 19411659] and the question whether or not one or more C-glycosyltransferases are involved in the pathway remains to be shown. Besides orientin and isoorientin various other C-glycosylflavones in cereals are produced from either (2S)-naringenin (see C-glycosylflavone biosynthesis I) or (2S)-pinocembrin (see C-glycosylflavone biosynthesis III).
